Trehalose biosynthesis in Paracoccus alcaliphilus

Class: Glycan biosynthesis. Proteins placed by automatic annotation (unreviewed entries).

Member: trehalose-phosphatase (EC 3.1.3.12). Genes: SAMN04489859_101222 (A0A1H8IBD6)
  alpha,alpha-trehalose 6-phosphate + H2O = alpha,alpha-trehalose + phosphate [RHEA:23420]
